Arginine and proline metabolism - Microbulbifer variabilis
KEGG pathway mvb00330
Organism: Microbulbifer variabilis (Prokaryotes > Bacteria > other Gammaproteobacteria > Microbulbifer)
Derived from the reference map by orthology, which does not show that the pathway is active here.
Only part of this genome's gene assignments is listed here.
Class: Metabolism > Amino acid metabolism

Proline biosynthesis, glutamate => proline (module M00015, complete in this genome)
1) L-Glutamate => L-Glutamyl 5-phosphate. ATP + L-Glutamate <=> ADP + L-Glutamyl 5-phosphate (R00239, EC 2.7.2.11). Catalysed by glutamate 5-kinase: proB (MJO52_02770).
2) L-Glutamyl 5-phosphate => L-Glutamate 5-semialdehyde. L-Glutamate 5-semialdehyde + Orthophosphate + NADP+ <=> L-Glutamyl 5-phosphate + NADPH + H+ (R03313, EC 1.2.1.41). Catalysed by glutamate-5-semialdehyde dehydrogenase: MJO52_16835.
3) L-Glutamate 5-semialdehyde <=> (S)-1-Pyrroline-5-carboxylate. L-Glutamate 5-semialdehyde <=> (S)-1-Pyrroline-5-carboxylate + H2O (R03314). Non-enzymatic.
4) (S)-1-Pyrroline-5-carboxylate <=> L-Proline. L-Proline + NADP+ <=> (S)-1-Pyrroline-5-carboxylate + NADPH + H+ (R01251, EC 1.5.1.2). Catalysed by pyrroline-5-carboxylate reductase: proC (MJO52_01055).

Proline degradation, proline => glutamate (module M00970, complete in this genome)
1) L-Proline => (S)-1-Pyrroline-5-carboxylate. L-Proline + Quinone <=> (S)-1-Pyrroline-5-carboxylate + Hydroquinone (R01253, EC 1.5.5.2). Catalysed by RHH-type transcriptional regulator, proline utilization regulon repressor / proline dehydrogenase / delta 1-pyrroline-5-carboxylate dehydrogenase: putA (MJO52_08605).
2) (S)-1-Pyrroline-5-carboxylate <=> L-Glutamate 5-semialdehyde. L-Glutamate 5-semialdehyde <=> (S)-1-Pyrroline-5-carboxylate + H2O (R03314). Non-enzymatic.
3) L-Glutamate 5-semialdehyde => L-Glutamate. L-Glutamate 5-semialdehyde + NADP+ + H2O <=> L-Glutamate + NADPH + H+ (R13148, EC 1.2.1.88). Catalysed by RHH-type transcriptional regulator, proline utilization regulon repressor / proline dehydrogenase / delta 1-pyrroline-5-carboxylate dehydrogenase: putA.

Further reactions
L-Arginine => Agmatine. L-Arginine <=> Agmatine + CO2 (R00566, EC 4.1.1.19). Catalysed by arginine decarboxylase: MJO52_13135; arginine decarboxylase: speA (MJO52_01600), MJO52_16640.
N4-Acetylaminobutanal => 4-Acetamidobutanoate. N4-Acetylaminobutanal + NAD+ + H2O <=> 4-Acetamidobutanoate + NADH + H+ (R05050, EC 1.2.1.3). Catalysed by aldehyde dehydrogenase (NAD+): MJO52_05565, MJO52_06915, MJO52_17625.
gamma-L-Glutamylputrescine => gamma-Glutamyl-gamma-aminobutyraldehyde. gamma-L-Glutamylputrescine + H2O + Oxygen <=> gamma-Glutamyl-gamma-aminobutyraldehyde + Ammonia + Hydrogen peroxide (R07415, EC 1.4.3.-). Catalysed by gamma-glutamylputrescine oxidase: MJO52_11565.
(S)-1-Pyrroline-5-carboxylate <=> L-Proline. L-Proline + NAD+ <=> (S)-1-Pyrroline-5-carboxylate + NADH + H+ (R01248, EC 1.5.1.2). Catalysed by pyrroline-5-carboxylate reductase: proC.
L-Arginine => 5-Guanidino-2-oxopentanoate. L-Arginine + Pyruvate <=> 5-Guanidino-2-oxopentanoate + L-Alanine (R08197, EC 2.6.1.84). Catalysed by arginine:pyruvate transaminase: MJO52_03700.
4-Guanidinobutanal => 4-Guanidinobutanoate. 4-Guanidinobutanal + NAD+ + H2O <=> 4-Guanidinobutanoate + NADH + H+ (R03177, EC 1.2.1.54). Catalysed by 4-guanidinobutyraldehyde dehydrogenase / NAD-dependent aldehyde dehydrogenase: MJO52_19620.
Agmatine => N-Carbamoylputrescine. Agmatine + H2O <=> N-Carbamoylputrescine + Ammonia (R01416, EC 3.5.3.12). Catalysed by agmatine deiminase: MJO52_18345.
4-Aminobutyraldehyde => 4-Aminobutanoate. 4-Aminobutyraldehyde + NADP+ + H2O <=> 4-Aminobutanoate + NADPH + H+ (R01986, EC 1.2.1.3). Catalysed by aldehyde dehydrogenase (NAD+): MJO52_05565, MJO52_06915, MJO52_17625.
4-Aminobutyraldehyde => 4-Aminobutanoate. 4-Aminobutyraldehyde + NAD+ + H2O <=> 4-Aminobutanoate + NADH + H+ (R02549, EC 1.2.1.3, 1.2.1.-). Catalysed by aldehyde dehydrogenase (NAD+): MJO52_05565, MJO52_06915, MJO52_17625; 4-guanidinobutyraldehyde dehydrogenase / NAD-dependent aldehyde dehydrogenase: MJO52_19620.
Putrescine => N-Acetylputrescine. Acetyl-CoA + Putrescine <=> CoA + N-Acetylputrescine (R01154, EC 2.3.1.57). Catalysed by diamine N-acetyltransferase: MJO52_16905, MJO52_18790.
Putrescine => 4-Aminobutyraldehyde. Putrescine + Pyruvate <=> 4-Aminobutyraldehyde + L-Alanine (R08714, EC 2.6.1.113). Catalysed by putrescine---pyruvate transaminase: MJO52_14300.
Agmatine => N1-[(S)-3-amino-3-carboxypropyl]agmatine. N1-[(S)-3-amino-3-carboxypropyl]agmatine + NADP+ + H2O <=> Agmatine + L-Aspartate 4-semialdehyde + NADPH + H+ (R13291, EC 1.5.1.55). Catalysed by carboxyaminopropylagmatine dehydrogenase: MJO52_01595.
N1-[(S)-3-amino-3-carboxypropyl]agmatine => N1-(3-Aminopropyl)agmatine. N1-[(S)-3-amino-3-carboxypropyl]agmatine <=> N1-(3-Aminopropyl)agmatine + CO2 (R13284, EC 4.1.1.127). Catalysed by carboxyaminopropylagmatine decarboxylase: nspC (MJO52_01590).
N1-(3-Aminopropyl)agmatine => Urea + Spermidine. N1-(3-Aminopropyl)agmatine + H2O <=> Spermidine + Urea (R10347, EC 3.5.3.24). Catalysed by N1-aminopropylagmatine ureohydrolase: speB (MJO52_01585).
Creatinine => N-Methylhydantoin. Creatinine + H2O <=> N-Methylhydantoin + Ammonia (R02922, EC 3.5.4.21). Catalysed by cytosine/creatinine deaminase: MJO52_11030; cytosine/creatinine deaminase: MJO52_17540.
L-Glutamate 5-semialdehyde => L-Glutamate. L-Glutamate 5-semialdehyde + NAD+ + H2O <=> L-Glutamate + NADH + H+ (R00245, EC 1.2.1.88). Catalysed by RHH-type transcriptional regulator, proline utilization regulon repressor / proline dehydrogenase / delta 1-pyrroline-5-carboxylate dehydrogenase: putA.
(S)-1-Pyrroline-5-carboxylate => L-Glutamate. (S)-1-Pyrroline-5-carboxylate + NAD+ + 2 H2O <=> L-Glutamate + NADH + H+ (R00707, EC 1.2.1.88). Catalysed by RHH-type transcriptional regulator, proline utilization regulon repressor / proline dehydrogenase / delta 1-pyrroline-5-carboxylate dehydrogenase: putA.
L-1-Pyrroline-3-hydroxy-5-carboxylate => Hydroxyproline. Hydroxyproline + NAD+ <=> L-1-Pyrroline-3-hydroxy-5-carboxylate + NADH + H+ (R03291, EC 1.5.1.2). Catalysed by pyrroline-5-carboxylate reductase: proC.
L-1-Pyrroline-3-hydroxy-5-carboxylate => Hydroxyproline. Hydroxyproline + NADP+ <=> L-1-Pyrroline-3-hydroxy-5-carboxylate + NADPH + H+ (R03293, EC 1.5.1.2). Catalysed by pyrroline-5-carboxylate reductase: proC.
L-4-Hydroxyglutamate semialdehyde => L-erythro-4-Hydroxyglutamate. L-erythro-4-Hydroxyglutamate + NADH + H+ <=> L-4-Hydroxyglutamate semialdehyde + NAD+ + H2O (R05051, EC 1.2.1.88). Catalysed by RHH-type transcriptional regulator, proline utilization regulon repressor / proline dehydrogenase / delta 1-pyrroline-5-carboxylate dehydrogenase: putA.
L-erythro-4-Hydroxyglutamate => (4R)-4-Hydroxy-2-oxoglutarate. L-erythro-4-Hydroxyglutamate + 2-Oxoglutarate <=> (4R)-4-Hydroxy-2-oxoglutarate + L-Glutamate (R05052, EC 2.6.1.1). Catalysed by aspartate aminotransferase: MJO52_08125.
L-1-Pyrroline-3-hydroxy-5-carboxylate => L-erythro-4-Hydroxyglutamate. L-1-Pyrroline-3-hydroxy-5-carboxylate + NAD+ + 2 H2O <=> L-erythro-4-Hydroxyglutamate + NADH + H+ (R04444, EC 1.2.1.88). Catalysed by RHH-type transcriptional regulator, proline utilization regulon repressor / proline dehydrogenase / delta 1-pyrroline-5-carboxylate dehydrogenase: putA.
L-1-Pyrroline-3-hydroxy-5-carboxylate => L-erythro-4-Hydroxyglutamate. L-1-Pyrroline-3-hydroxy-5-carboxylate + NADP+ + 2 H2O <=> L-erythro-4-Hydroxyglutamate + NADPH + H+ (R04445, EC 1.2.1.88). Catalysed by RHH-type transcriptional regulator, proline utilization regulon repressor / proline dehydrogenase / delta 1-pyrroline-5-carboxylate dehydrogenase: putA.

Modules complete in this genome
Proline biosynthesis, glutamate => proline (M00015)
Proline degradation, proline => glutamate (M00970)
